Organism: Algoriphagus antarcticus. Proteins placed by automatic annotation (unreviewed entries).

Member: mannonate dehydratase (EC 4.2.1.8). Genes: C8N25_102298 (A0A3E0E3M6), uxuA (C8N25_102244, A0A3E0E3R4)
  D-mannonate = 2-dehydro-3-deoxy-D-gluconate + H2O [RHEA:20097]
Member: glucuronate isomerase (EC 5.3.1.12). Genes: uxaC (C8N25_102240, A0A3E0E3H2), uxaC (C8N25_102309, A0A3E0E577)
  aldehydo-D-galacturonate = keto-D-tagaturonate [RHEA:27702]
  D-glucuronate = D-fructuronate [RHEA:13049]

Pathway: pentose and glucuronate interconversion (carbohydrate metabolism) in Algoriphagus antarcticus.
